Pathway: RNA degradation - Caminicella sporogenes
KEGG pathway cspo03018
Organism: Caminicella sporogenes (Prokaryotes > Bacteria > Clostridia > Caminicella)
Genes are placed on KEGG's reference pathway by orthology. The organism may not use every step.
Class: Genetic Information Processing > Folding, sorting and degradation

[Genes]
  eno (QNI18_11780): phosphopyruvate hydratase [K01689; EC 4.2.1.11]
  QNI18_10535: polyribonucleotide nucleotidyltransferase [K00962; EC 2.7.7.8]
  rnr (QNI18_11765): ribonuclease R [K12573; EC 3.1.13.1]
  QNI18_09450: DEAD/DEAH box helicase [K05592; EC 5.6.2.7]
  rho (QNI18_05600): transcription termination factor Rho [K03628]
  rny (QNI18_10600): ribonuclease Y [K18682; EC 3.1.-.-]
  QNI18_09540: ribonuclease J [K12574; EC 3.1.-.-]
  pfkA (QNI18_06565): 6-phosphofructokinase [K00850; EC 2.7.1.11]
  pfkA (QNI18_07795): 6-phosphofructokinase [K00850; EC 2.7.1.11]
  dnaK (QNI18_11180): molecular chaperone DnaK [K04043]
  groL (QNI18_06430): chaperonin GroEL [K04077; EC 5.6.1.7]
  hfq (QNI18_10630): RNA chaperone Hfq [K03666]
